Organism: Pelecanoides urinatrix. Proteins placed by automatic annotation (unreviewed entries).

Other members. Genes: Nae1 (PELURI_R14118, A0A7L3C618), Uba3 (PELURI_R14309, A0A7L3C9G0)

Pathway: protein neddylation (protein modification) in Pelecanoides urinatrix.
